L-cysteine biosynthesis in Acromyrmex echinatior

Class: Amino-acid biosynthesis. Proteins placed by automatic annotation (unreviewed entries).

Sub-pathway: L-cysteine from L-homocysteine and L-serine
Step 1 of 2: cystathionine beta-synthase (EC 4.2.1.22). Genes: G5I_13981 (F4X6L3)
  L-homocysteine + L-serine = L,L-cystathionine + H2O [RHEA:10112]

Not placed at a step:
Other members. Genes: G5I_05960 (F4WJS8), G5I_05961 (F4WJS9)
